Organism: Leiothrix lutea. Proteins placed by automatic annotation (unreviewed entries).

Member: phosphoenolpyruvate carboxykinase (GTP) (EC 4.1.1.32). Genes: Pck1 (LEILUT_R00923, A0A7L1ZP61)
  oxaloacetate + GTP = phosphoenolpyruvate + GDP + CO2 [RHEA:10388]
  L-seryl-[protein] + GTP = O-phospho-L-seryl-[protein] + GDP + H(+) [RHEA:64020]
Member: fructose-bisphosphatase (EC 3.1.3.11). Genes: Fbp2 (LEILUT_R06511, A0A7L1ZMH7), Fbp1 (LEILUT_R06510, A0A7L1ZNX7)
  beta-D-fructose 1,6-bisphosphate + H2O = beta-D-fructose 6-phosphate + phosphate [RHEA:11064]
Member: glucose-6-phosphatase (EC 3.1.3.9). Genes: G6pc2 (LEILUT_R12865, A0A7L1Z5E3)
  D-glucose 6-phosphate + H2O = D-glucose + phosphate [RHEA:16689]
Member: triose-phosphate isomerase (EC 5.3.1.1); methylglyoxal synthase (EC 4.2.3.3). Genes: Tpi1 (LEILUT_R05850, A0A7L1ZDM2)
  D-glyceraldehyde 3-phosphate = dihydroxyacetone phosphate [RHEA:18585]
  dihydroxyacetone phosphate = methylglyoxal + phosphate [RHEA:17937]

Pathway: gluconeogenesis (carbohydrate biosynthesis) in Leiothrix lutea.
